Glutamine biosynthesis in Halomicronema hongdechloris C2206

Genome GCF_002075285.3 (Cyanobacteriota); 5 of 6 orthologous groups present.

- GdhA, Glutamate dehydrogenase (COG0334; EC 1.4.1.2;EC 1.4.1.4): XM38_RS18115 (WP_080807005.1, 428 aa)
  L-glutamate + NAD(+) + H2O = 2-oxoglutarate + NH4(+) + NADH + H(+); L-glutamate + NADP(+) + H2O = 2-oxoglutarate + NH4(+) + NADPH + H(+)
- GlnA, Glutamine synthetase (COG0174; EC 6.3.1.2): XM38_RS13215 (WP_088430102.1, 436 aa), XM38_RS17880 (WP_080806848.1, 472 aa)
  L-glutamate + NH4(+) + ATP = L-glutamine + ADP + phosphate + H(+)
- GltB1, Glutamate synthase domain 1 (COG0067; EC 1.4.1.13): XM38_RS04385 (WP_088429184.1, 1562 aa)
  2 L-glutamate + NADP(+) = L-glutamine + 2-oxoglutarate + NADPH + H(+)
- GltB2, Glutamate synthase domain 2 (COG0069; EC 1.4.1.13): XM38_RS04385 (WP_088429184.1, 1562 aa)
  2 L-glutamate + NADP(+) = L-glutamine + 2-oxoglutarate + NADPH + H(+)
- GltB3, Glutamate synthase domain 3 (COG0070; EC 1.4.1.13): XM38_RS04385 (WP_088429184.1, 1562 aa)
  2 L-glutamate + NADP(+) = L-glutamine + 2-oxoglutarate + NADPH + H(+)
Not found in this genome: GltD (COG0493)
